MapMan bin: Vesicle trafficking > post-Golgi trafficking > vesicle tethering > RAB-GTPase membrane association > RAB-GTPase geranylgeranyltransferase (RGT) complex
Species: Brachypodium distachyon
Database: MapMan bin assignment (PLAZA 5.0)
Identifier: 22.3.4.4.1
Parent bin: Vesicle trafficking > post-Golgi trafficking > vesicle tethering > RAB-GTPase membrane association
Child terms with annotated genes: Vesicle trafficking > post-Golgi trafficking > vesicle tethering > RAB-GTPase membrane association > RAB-GTPase geranylgeranyltransferase (RGT) complex > subunit alpha (1); Vesicle trafficking > post-Golgi trafficking > vesicle tethering > RAB-GTPase membrane association > RAB-GTPase geranylgeranyltransferase (RGT) complex > subunit beta (1); Vesicle trafficking > post-Golgi trafficking > vesicle tethering > RAB-GTPase membrane association > RAB-GTPase geranylgeranyltransferase (RGT) complex > accessory subunit (2)

Vesicle trafficking > post-Golgi trafficking > vesicle tethering > RAB-GTPase membrane association > RAB-GTPase geranylgeranyltransferase (RGT) complex > subunit alpha (1):
- LOC100838450 (geranylgeranyl transferase type-2 subunit alpha 1)

Vesicle trafficking > post-Golgi trafficking > vesicle tethering > RAB-GTPase membrane association > RAB-GTPase geranylgeranyltransferase (RGT) complex > subunit beta (1):
- LOC100825124 (geranylgeranyl transferase type-2 subunit beta 1)

Vesicle trafficking > post-Golgi trafficking > vesicle tethering > RAB-GTPase membrane association > RAB-GTPase geranylgeranyltransferase (RGT) complex > accessory subunit (2):
Bradi5g12701, LOC100841427
